# Porphyrin metabolism - Streptomyces okerensis
KEGG pathway soke00860
Organism: Streptomyces okerensis (Prokaryotes > Bacteria > Actinomycetota > Streptomyces)
Genes are placed on KEGG's reference pathway by orthology. The organism may not use every step.
Only part of this genome's gene assignments is listed here.
Class: Metabolism > Metabolism of cofactors and vitamins

Cobalamin biosynthesis, aerobic, uroporphyrinogen III => precorrin 2 => cobyrinate a,c-diamide (module M00925, partly present)
1. Uroporphyrinogen III => Precorrin 2. 2 S-Adenosyl-L-methionine + Uroporphyrinogen III <=> 2 S-Adenosyl-L-homocysteine + Precorrin 2 (R03194, EC 2.1.1.107). Catalysed by uroporphyrin-III C-methyltransferase / precorrin-2 dehydrogenase / sirohydrochlorin ferrochelatase: cobA (ACE1N8_06245).
2. Precorrin 2 => Precorrin 3A. S-Adenosyl-L-methionine + Precorrin 2 <=> S-Adenosyl-L-homocysteine + Precorrin 3A + H+ (R03948, EC 2.1.1.130). Catalysed by precorrin-2/cobalt-factor-2 C20-methyltransferase: cobI (ACE1N8_07785).
3. Precorrin 3A => Precorrin 3B. Reaction R05217.
4. Precorrin 3B => Precorrin 4. S-Adenosyl-L-methionine + Precorrin 3B <=> S-Adenosyl-L-homocysteine + Precorrin 4 (R05180, EC 2.1.1.131). Catalysed by cobalt-precorrin 5A hydrolase / cobalt-factor III methyltransferase / precorrin-3B C17-methyltransferase: cobJ (ACE1N8_07805).
5. Precorrin 4 => Precorrin 5. S-Adenosyl-L-methionine + Precorrin 4 <=> S-Adenosyl-L-homocysteine + Precorrin 5 (R05181, EC 2.1.1.133). Catalysed by precorrin-4/cobalt-precorrin-4 C11-methyltransferase: cobM (ACE1N8_07795).
6. Precorrin 5 => Precorrin 6X. Precorrin 6X + Acetate + S-Adenosyl-L-homocysteine <=> Precorrin 5 + S-Adenosyl-L-methionine + H2O (R05219, EC 2.1.1.152). Catalysed by precorrin-6A synthase: cobF (ACE1N8_31570).
7. Precorrin 6X => Precorrin 6Y. Reaction R05150.
8. Precorrin 6Y => Precorrin 8X. 2 S-Adenosyl-L-methionine + Precorrin 6Y <=> 2 S-Adenosyl-L-homocysteine + Precorrin 8X + CO2 (R05149, EC 2.1.1.132). Catalysed by precorrin-6B C5,15-methyltransferase / cobalt-precorrin-6B C5,C15-methyltransferase: cbiE (ACE1N8_06255), cbiE (ACE1N8_07800).
9. Precorrin 8X => Hydrogenobyrinate. Reaction R05177.
10. Hydrogenobyrinate => Hydrogenobyrinate a,c diamide. Hydrogenobyrinate + 2 L-Glutamine + 2 ATP + 2 H2O <=> Hydrogenobyrinate a,c diamide + 2 Orthophosphate + 2 L-Glutamate + 2 ADP (R05224, EC 6.3.5.9). Catalysed by cobyrinic acid a,c-diamide synthase: ACE1N8_07780.
11. Hydrogenobyrinate a,c diamide => Cob(II)yrinate a,c diamide. Reaction R05227.

Siroheme biosynthesis, glutamyl-tRNA => siroheme (module M00846, partly present)
1. L-Glutamyl-tRNA(Glu) => (S)-4-Amino-5-oxopentanoate. Reaction R04109.
2. (S)-4-Amino-5-oxopentanoate => 5-Aminolevulinate. Reaction R02272.
3. 5-Aminolevulinate => Porphobilinogen. 2 5-Aminolevulinate <=> Porphobilinogen + 2 H2O (R00036, EC 4.2.1.24). Catalysed by porphobilinogen synthase: hemB (ACE1N8_19760).
4. Porphobilinogen => Hydroxymethylbilane. 4 Porphobilinogen + H2O <=> Hydroxymethylbilane + 4 Ammonia (R00084, EC 2.5.1.61). Catalysed by hydroxymethylbilane synthase: hemC (ACE1N8_03105), hemC (ACE1N8_19725).
5. Hydroxymethylbilane => Uroporphyrinogen III. Reaction R03165.
6. Uroporphyrinogen III => Precorrin 2. Reaction R03194 (cobA), as in step 1 of module M00925.
7. Precorrin 2 => Sirohydrochlorin. Precorrin 2 + NAD+ <=> Sirohydrochlorin + NADH + H+ (R03947, EC 1.3.1.76). Catalysed by uroporphyrin-III C-methyltransferase / precorrin-2 dehydrogenase / sirohydrochlorin ferrochelatase: cobA.
8. Sirohydrochlorin => Siroheme. Siroheme + 2 H+ <=> Fe2+ + Sirohydrochlorin (R02864, EC 4.99.1.4). Catalysed by uroporphyrin-III C-methyltransferase / precorrin-2 dehydrogenase / sirohydrochlorin ferrochelatase: cobA.

Further reactions
* Cobalt-sirohydrochlorin => Cobalt-factor III. Cobalt-sirohydrochlorin + S-Adenosyl-L-methionine <=> Cobalt-factor III + S-Adenosyl-L-homocysteine (R05808, EC 2.1.1.151). Catalysed by precorrin-2/cobalt-factor-2 C20-methyltransferase: cobI.
* Cobalt-factor III => Cobalt-precorrin 4. S-Adenosyl-L-methionine + Cobalt-factor III + Reduced acceptor <=> S-Adenosyl-L-homocysteine + Cobalt-precorrin 4 + Acceptor (R11580, EC 2.1.1.272). Catalysed by cobalt-precorrin 5A hydrolase / cobalt-factor III methyltransferase / precorrin-3B C17-methyltransferase: cobJ.
* Cobalt-precorrin 4 => Cobalt-precorrin 5A. Cobalt-precorrin 4 + S-Adenosyl-L-methionine <=> Cobalt-precorrin 5A + S-Adenosyl-L-homocysteine (R05810, EC 2.1.1.271). Catalysed by precorrin-4/cobalt-precorrin-4 C11-methyltransferase: cobM.
* Cobalt-precorrin 5A => Cobalt-precorrin 5B. Cobalt-precorrin 5A + H2O <=> Cobalt-precorrin 5B + Acetaldehyde (R07772, EC 3.7.1.12). Catalysed by cobalt-precorrin 5A hydrolase / cobalt-factor III methyltransferase / precorrin-3B C17-methyltransferase: cobJ.
* Cobalt-dihydro-precorrin 6 => Cobalt-precorrin 7. Cobalt-dihydro-precorrin 6 + S-Adenosyl-L-methionine <=> Cobalt-precorrin 7 + S-Adenosyl-L-homocysteine + CO2 (R07774, EC 2.1.1.196). Catalysed by precorrin-6B C5,15-methyltransferase / cobalt-precorrin-6B C5,C15-methyltransferase: cbiE.
* Cobalt-precorrin 7 => Cobalt-precorrin 8. Cobalt-precorrin 7 + S-Adenosyl-L-methionine <=> Cobalt-precorrin 8 + S-Adenosyl-L-homocysteine (R07775, EC 2.1.1.289). Catalysed by precorrin-6B C5,15-methyltransferase / cobalt-precorrin-6B C5,C15-methyltransferase: cbiE.
* Cobyrinate => Cob(II)yrinate a,c diamide. Cobyrinate + 2 L-Glutamine + 2 ATP + 2 H2O <=> Cob(II)yrinate a,c diamide + 2 L-Glutamate + 2 ADP + 2 Orthophosphate (R05815, EC 6.3.5.11). Catalysed by cobyrinic acid a,c-diamide synthase: ACE1N8_07780.
* L-Glutamate => L-Glutamyl-tRNA(Glu). tRNA(Glu) + L-Glutamate + ATP <=> L-Glutamyl-tRNA(Glu) + Diphosphate + AMP (R05578, EC 6.1.1.17). Catalysed by glutamyl-tRNA synthetase: gltX (ACE1N8_25485).
* Uroporphyrinogen III => Coproporphyrinogen III. Uroporphyrinogen III <=> Coproporphyrinogen III + 4 CO2 (R03197, EC 4.1.1.37). Catalysed by uroporphyrinogen decarboxylase: hemE (ACE1N8_28415).
* Cob(II)yrinate a,c diamide => Adenosyl cobyrinate a,c diamide. 2 ATP + 2 Cob(II)yrinate a,c diamide + [Reduced NADPH---hemoprotein reductase] <=> 2 Triphosphate + 2 Adenosyl cobyrinate a,c diamide + [Oxidized NADPH---hemoprotein reductase] (R12184, EC 2.5.1.17). Catalysed by cob(I)alamin adenosyltransferase: cobO (ACE1N8_07775).
* Dimethylbenzimidazole => N1-(5-Phospho-alpha-D-ribosyl)-5,6-dimethylbenzimidazole. Nicotinate D-ribonucleotide + Dimethylbenzimidazole <=> Nicotinate + N1-(5-Phospho-alpha-D-ribosyl)-5,6-dimethylbenzimidazole + H+ (R04148, EC 2.4.2.21). Catalysed by nicotinate-nucleotide--dimethylbenzimidazole phosphoribosyltransferase: cobT (ACE1N8_06250), cobT (ACE1N8_09545).
* Cob(I)yrinate a,c diamide => Adenosyl cobyrinate a,c diamide. Cob(I)yrinate a,c diamide + ATP <=> Adenosyl cobyrinate a,c diamide + Triphosphate (R05220, EC 2.5.1.17). Catalysed by cob(I)alamin adenosyltransferase: cobO.
* Uroporphyrinogen I => Coproporphyrinogen I. Uroporphyrinogen I <=> Coproporphyrinogen I + 4 CO2 (R04972, EC 4.1.1.37). Catalysed by uroporphyrinogen decarboxylase: hemE.
* Fe2+ => Fe3+. Oxygen + 4 Fe2+ + 4 H+ <=> 4 Fe3+ + 2 H2O (R00078, EC 1.16.3.1). Catalysed by bacterioferritin: bfr (ACE1N8_09245).
* Cob(I)alamin => Cobamide coenzyme. ATP + Cob(I)alamin <=> Triphosphate + Cobamide coenzyme (R01492, EC 2.5.1.17). Catalysed by cob(I)alamin adenosyltransferase: cobO.
* Cobinamide => Adenosyl cobinamide. ATP + Cobinamide <=> Triphosphate + Adenosyl cobinamide (R07268, EC 2.5.1.17). Catalysed by cob(I)alamin adenosyltransferase: cobO.

Modules complete in this genome
* Heme biosynthesis, plants and bacteria, glutamate => heme (M00121)
* Cobalamin biosynthesis, cobyrinate a,c-diamide => cobalamin (M00122)
